A KEGG organism pathway
Organism: Indolivaga capnocytophagoides SMU001
Projected from a reference pathway through KEGG orthologs, so not all of it need apply to this organism.
Only part of this genome's gene assignments is listed here.

## Reactions
- L-Asparagine => L-Asparaginyl-tRNA(Asn). ATP + L-Asparagine + tRNA(Asn) <=> AMP + Diphosphate + L-Asparaginyl-tRNA(Asn) (R03648, EC 6.1.1.22). Catalysed by asparaginyl-tRNA synthetase: asnS (DCPSUM001_22940).
- L-Glutamate => L-Glutamyl-tRNA(Glu). tRNA(Glu) + L-Glutamate + ATP <=> L-Glutamyl-tRNA(Glu) + Diphosphate + AMP (R05578, EC 6.1.1.17). Catalysed by glutamyl-tRNA synthetase: gltX (DCPSUM001_35140).

The pathway described above: Aminoacyl-tRNA biosynthesis - Indolivaga capnocytophagoides SMU001
KEGG pathway icn00970
Class: Genetic Information Processing > Translation
